Na+-translocating Fd:NADH oxidoreductase in Sulfuritalea hydrogenivorans sk43H DSM 22779

Genome GCF_000828635.1 (Betaproteobacteria); 6 of 6 orthologous groups present.

- RnfA, Na+-translocating ferredoxin:NAD+ oxidoreductase RNF, RnfA subunit (COG4657; EC 7.2.1.2): SUTH_RS05165 (WP_041097601.1, 194 aa), SUTH_RS07065 (WP_041098185.1, 192 aa)
  2 reduced [2Fe-2S]-[ferredoxin] + Na(+)(in) + NAD(+) + H(+) = 2 oxidized [2Fe-2S]-[ferredoxin] + Na(+)(out) + NADH
- RnfB, Na+-translocating ferredoxin:NAD+ oxidoreductase RNF, RnfB subunit (COG2878; EC 7.2.1.2): SUTH_RS05160 (WP_041097599.1, 187 aa), SUTH_RS07035 (WP_197539661.1, 292 aa)
  2 reduced [2Fe-2S]-[ferredoxin] + Na(+)(in) + NAD(+) + H(+) = 2 oxidized [2Fe-2S]-[ferredoxin] + Na(+)(out) + NADH
- RnfC, Na+-translocating ferredoxin:NAD+ oxidoreductase  RNF, RnfC subunit (COG4656; EC 7.2.1.2): SUTH_RS05155 (WP_041097597.1, 563 aa), SUTH_RS07045 (WP_041098179.1, 455 aa)
  2 reduced [2Fe-2S]-[ferredoxin] + Na(+)(in) + NAD(+) + H(+) = 2 oxidized [2Fe-2S]-[ferredoxin] + Na(+)(out) + NADH
- RnfD, Na+-translocating ferredoxin:NAD+ oxidoreductase  RNF, RnfD subunit (COG4658; EC 7.2.1.2): SUTH_RS05150 (WP_041097595.1, 340 aa), SUTH_RS07050 (WP_041098181.1, 380 aa)
  2 reduced [2Fe-2S]-[ferredoxin] + Na(+)(in) + NAD(+) + H(+) = 2 oxidized [2Fe-2S]-[ferredoxin] + Na(+)(out) + NADH
- RnfE, Na+-translocating ferredoxin:NAD+ oxidoreductase  RNF, RnfE subunit (COG4660; EC 7.2.1.2): SUTH_RS05140 (WP_041097593.1, 233 aa), SUTH_RS07060 (WP_041098183.1, 210 aa)
  2 reduced [2Fe-2S]-[ferredoxin] + Na(+)(in) + NAD(+) + H(+) = 2 oxidized [2Fe-2S]-[ferredoxin] + Na(+)(out) + NADH
- RnfG, Na+-translocating ferredoxin:NAD+ oxidoreductase RNF, RnfG subunit (COG4659; EC 7.2.1.2): SUTH_RS05145 (WP_052473278.1, 232 aa), SUTH_RS07055 (WP_197539662.1, 246 aa)
  2 reduced [2Fe-2S]-[ferredoxin] + Na(+)(in) + NAD(+) + H(+) = 2 oxidized [2Fe-2S]-[ferredoxin] + Na(+)(out) + NADH
